Carbohydrates and related molecules in Tepidanaerobacter acetatoxydans Re1
Subsystem of EMBL GEMs Tepidanaerobacter acetatoxydans Re1, a genome-scale metabolic model of Tepidanaerobacter acetatoxydans Re1. It holds 8 reactions and 4 genes.
The model file names no subsystems; reactions are grouped by the subsystem or pathway that their identifiers have in BiGG, VMH, KEGG or MetaCyc, so a group may be only a fragment of its pathway.

reaction | equation | compartment | EC | gene rule | PMID
BG_CELLB: Beta glucosidase  cellobiose | H2O + Cellobiose → 2 D-Glucose | extracellular space | 3.2.1.21, 3.2.1.74 | WP_013779297.1 | -
BG_MADG: Beta glucosidase  methyl alpha D glucoside | H2O + Alpha Methyl D glucoside → D-Glucose + Methanol | extracellular space | 3.2.1.21 | WP_013779297.1 | -
BG_MBDG: Beta glucosidase | H2O + Beta Methylglucoside → D-Glucose + Methanol | extracellular space | 3.2.1.21 | WP_013779297.1 | -
GLXCBL: Glyoxalate carboligase | 2 Glyoxylate + H+ → CO2 + 2 Hydroxy 3 oxopropanoate | cytosol | 4.1.1.47 | - | -
HOXPRx: 2 hydroxy 3 oxopropionate reductase  NAD | (R)-Glycerate + NAD+ ⇌ H+ + NADH + 2 Hydroxy 3 oxopropanoate | cytosol | 1.1.1, 1.1.1.60 | WP_013777697.1 | -
GNKr: Gluconokinase | ATP + D Gluconate → 6-Phospho-D-gluconate + ADP + H+ | cytosol | 2.7.1.12 | WP_013778807.1 | -
MCA: Methyl cis aconitase | 2-Methylcitrate ⇌ Methylisocitrate | cytosol | - | - | -
S6PG: Salicin 6 phosphate glucohydrolase | H2O + Salicin 6-phosphate → D-Glucose 6-phosphate + 2 Hydroxymethyl phenol | cytosol | 3.2.1.86 | WP_013779234.1 or WP_013779297.1 | -

Genes: WP_013779297.1, WP_013778807.1, WP_013777697.1, WP_013779234.1